Non-phosphorylated Entner-Doudoroff pathway in Gulosibacter molinativorax ON4

Genome GCF_003010915.2 (Actinomycetota); 5 of 11 orthologous groups present.

- Gdh, Glucose 1-dehydrogenase (COG1063; EC 1.1.1.47): GMOLON4_RS11200 (WP_026936886.1, 358 aa), GMOLON4_RS15580 (WP_026935866.1, 356 aa)
  (1) D-glucose + NADP(+) = D-glucono-1,5-lactone + NADPH + H(+). (2) D-glucose + NAD(+) = D-glucono-1,5-lactone + NADH + H(+)
- Gld, Glucose 1-dehydrogenase (COG2303; EC 1.1.5.9): GMOLON4_RS09580 (WP_026936460.1, 505 aa), GMOLON4_RS11650 (WP_026936863.1, 536 aa)
  a quinone + D-glucose = D-glucono-1,5-lactone + a quinol
- GntF, Gluconate kinase (COG1070; EC 2.7.1.12): GMOLON4_RS04535 (WP_106486670.1, 503 aa), GMOLON4_RS04540 (WP_026935755.1, 476 aa), GMOLON4_RS04545 (WP_169516438.1, 480 aa)
  D-gluconate + ATP = 6-phospho-D-gluconate + ADP + H(+)
- Gad, Gluconate dehydratase (COG4948; EC 4.2.1.39): GMOLON4_RS13450 (WP_026937543.1, 332 aa)
  D-gluconate = 2-dehydro-3-deoxy-D-gluconate + H2O
- GarK, Glycerate 2-kinase (COG1929; EC 2.7.1.165): GMOLON4_RS11060 (WP_026936907.1, 375 aa)
  (R)-glycerate + ATP = (2R)-2-phosphoglycerate + ADP + H(+)
Not found in this genome: Gnl (COG3386), GntK (COG3265), CutA (COG1529), CutB (COG1319), CutC (COG2080), GckA (COG2379)
